L-serine biosynthesis in Pedobacter metabolipauper

Class: Amino-acid biosynthesis. Proteins placed by automatic annotation (unreviewed entries).

Sub-pathway: L-serine from 3-phospho-D-glycerate
Step 2 of 3: phosphoserine transaminase (EC 2.6.1.52). Genes: serC (ATK78_1265, A0A4R6SZQ0)
  O-phospho-L-serine + 2-oxoglutarate = 3-phosphooxypyruvate + L-glutamate [RHEA:14329]
  4-(phosphooxy)-L-threonine + 2-oxoglutarate = (R)-3-hydroxy-2-oxo-4-phosphooxybutanoate + L-glutamate [RHEA:16573]
